Organism: Hyphomonas hirschiana VP5. Proteins placed by automatic annotation (unreviewed entries).

Member: glucosamine-1-phosphate N-acetyltransferase (EC 2.3.1.157); UDP-N-acetylglucosamine diphosphorylase (EC 2.7.7.23). Genes: glmU (HHI_01705, A0A059G103)
  alpha-D-glucosamine 1-phosphate + acetyl-CoA = N-acetyl-alpha-D-glucosamine 1-phosphate + CoA + H(+) [RHEA:13725]
  N-acetyl-alpha-D-glucosamine 1-phosphate + UTP + H(+) = UDP-N-acetyl-alpha-D-glucosamine + diphosphate [RHEA:13509]
Member: UDP-3-O-(3-hydroxymyristoyl)glucosamine N-acyltransferase (EC 2.3.1.191). Genes: lpxD (HHI_07647, A0A059FWN7)
  a UDP-3-O-[(3R)-3-hydroxyacyl]-alpha-D-glucosamine + a (3R)-hydroxyacyl-[ACP] = a UDP-2-N,3-O-bis[(3R)-3-hydroxyacyl]-alpha-D-glucosamine + holo-[ACP] + H(+) [RHEA:53836]

Pathway: LPS lipid A biosynthesis (bacterial outer membrane biogenesis) in Hyphomonas hirschiana VP5.
